# Glycerophospholipid metabolism - Streptococcus suis D12 (serotype 9)
KEGG pathway ssk00564
Organism: Streptococcus suis D12 (serotype 9) (Prokaryotes > Bacteria > Bacilli > Streptococcus)
Derived from the reference map by orthology, which does not show that the pathway is active here.
Class: Metabolism > Lipid metabolism

Reactions:
* Phosphatidate => CDP-diacylglycerol. CTP + Phosphatidate <=> Diphosphate + CDP-diacylglycerol (R01799, EC 2.7.7.41). Catalysed by phosphatidate cytidylyltransferase: SSUD12_1933.
* 1,2-Diacyl-sn-glycerol => Phosphatidate. ATP + 1,2-Diacyl-sn-glycerol <=> ADP + Phosphatidate (R02240, EC 2.7.1.107). Catalysed by diacylglycerol kinase (ATP): SSUD12_0753.
* sn-Glycero-3-phosphocholine => sn-Glycerol 3-phosphate + Choline. sn-Glycero-3-phosphocholine + H2O <=> Choline + sn-Glycerol 3-phosphate (R01030, EC 3.1.4.46). Catalysed by glycerophosphoryl diester phosphodiesterase: SSUD12_0177.
* sn-Glycerol 3-phosphate <=> Glycerone phosphate. sn-Glycerol 3-phosphate + NAD+ <=> Glycerone phosphate + NADH + H+ (R00842, EC 1.1.1.94). Catalysed by glycerol-3-phosphate dehydrogenase (NAD(P)+): gpsA (SSUD12_2014).
* 1-Acyl-sn-glycerol 3-phosphate => Phosphatidate. Phosphatidate + CoA <=> 1-Acyl-sn-glycerol 3-phosphate + Acyl-CoA (R02241, EC 2.3.1.51). Catalysed by 1-acyl-sn-glycerol-3-phosphate acyltransferase: SSUD12_1216.
* sn-Glycerol 3-phosphate <=> Glycerone phosphate. sn-Glycerol 3-phosphate + NADP+ <=> Glycerone phosphate + NADPH + H+ (R00844, EC 1.1.1.94). Catalysed by glycerol-3-phosphate dehydrogenase (NAD(P)+): gpsA.
* sn-Glycerol 3-phosphate <=> Glycerone phosphate. sn-Glycerol 3-phosphate + Oxygen <=> Glycerone phosphate + Hydrogen peroxide (R00846, EC 1.1.3.21). Catalysed by alpha-glycerophosphate oxidase: glpO (SSUD12_1089).
* sn-Glycerol 3-phosphate => 1-Acyl-sn-glycerol 3-phosphate. Acyl phosphate + sn-Glycerol 3-phosphate <=> 1-Acyl-sn-glycerol 3-phosphate + Orthophosphate (R12241, EC 2.3.1.275). Catalysed by acyl phosphate:glycerol-3-phosphate acyltransferase: SSUD12_1063.
* sn-Glycero-3-phosphoethanolamine => Ethanolamine + sn-Glycerol 3-phosphate. sn-Glycero-3-phosphoethanolamine + H2O <=> Ethanolamine + sn-Glycerol 3-phosphate (R01470, EC 3.1.4.46). Catalysed by glycerophosphoryl diester phosphodiesterase: SSUD12_0177.
* CDP-diacylglycerol => Phosphatidylglycerophosphate. CDP-diacylglycerol + sn-Glycerol 3-phosphate <=> CMP + Phosphatidylglycerophosphate (R01801, EC 2.7.8.5). Catalysed by CDP-diacylglycerol---glycerol-3-phosphate 3-phosphatidyltransferase: SSUD12_2135.
* Phosphatidylglycerophosphate => Phosphatidylglycerol. Phosphatidylglycerophosphate + H2O <=> Phosphatidylglycerol + Orthophosphate (R02029, EC 3.1.3.27). Catalysed by phosphatidylglycerophosphatase: SSUD12_0355.
* Phosphatidylglycerol => Cardiolipin. 2 Phosphatidylglycerol <=> Cardiolipin + Glycerol (R07390, EC 2.7.8.-). Catalysed by cardiolipin synthase A/B: SSUD12_0643.
